# Arginine biosynthesis - Paramisgurnus dabryanus (large-scale loach)
KEGG pathway pdab00220
Organism: Paramisgurnus dabryanus (large-scale loach) (Eukaryotes > Animals > Fishes > Cypriniformes)
Derived from the reference map by orthology, which does not show that the pathway is active here.
Class: Metabolism > Amino acid metabolism

## Ornithine-ammonia cycle (module M00978, partly present)
(1) Ammonia => L-Glutamine. ATP + L-Glutamate + Ammonia <=> ADP + Orthophosphate + L-Glutamine (R00253, EC 6.3.1.2). Catalysed by glutamine synthetase: 135721837, glula (135766668).
(2) L-Glutamine => Carbamoyl phosphate. 2 ATP + L-Glutamine + HCO3- + H2O <=> 2 ADP + Orthophosphate + L-Glutamate + Carbamoyl phosphate (R00575, EC 6.3.5.5). Catalysed by carbamoyl-phosphate synthase / aspartate carbamoyltransferase / dihydroorotase: cad (135738246), 135757959.
(3) Carbamoyl phosphate => L-Citrulline. Reaction R01398. No gene is listed for this step.
(4) L-Citrulline => N-(L-Arginino)succinate. ATP + L-Citrulline + L-Aspartate <=> AMP + Diphosphate + N-(L-Arginino)succinate (R01954, EC 6.3.4.5). Catalysed by argininosuccinate synthase: ass1 (135732753).
(5) N-(L-Arginino)succinate => L-Arginine. N-(L-Arginino)succinate <=> Fumarate + L-Arginine (R01086, EC 4.3.2.1). Catalysed by argininosuccinate lyase: asl (135776679).
(6) L-Arginine => CO2 + Ammonia. Reaction R13308. No gene is listed for this step.

## Further reactions
  N-Acetylornithine => L-Ornithine. N-Acetylornithine + H2O <=> Acetate + L-Ornithine (R00669, EC 3.5.1.14). Catalysed by aminoacylase: 135741171.
  L-Arginine => L-Ornithine + Urea. L-Arginine + H2O <=> L-Ornithine + Urea (R00551, EC 3.5.3.1). Catalysed by arginase: arg1 (135734711), arg2 (135786874).
  L-Glutamate <=> Ammonia. L-Glutamate + NAD+ + H2O <=> 2-Oxoglutarate + Ammonia + NADH + H+ (R00243, EC 1.4.1.3). Catalysed by glutamate dehydrogenase (NAD(P)+): glud1b (135720268), glud1a (135787121).
  L-Glutamate <=> Ammonia. L-Glutamate + NADP+ + H2O <=> 2-Oxoglutarate + Ammonia + NADPH + H+ (R00248, EC 1.4.1.3). Catalysed by glutamate dehydrogenase (NAD(P)+): glud1b, glud1a.
  L-Arginine <=> L-Citrulline. 2 L-Arginine + 4 Oxygen + 3 NADPH + 3 H+ <=> 2 Nitric oxide + 2 L-Citrulline + 3 NADP+ + 4 H2O (R00557, EC 1.14.13.39). Catalysed by nitric-oxide synthase, brain: nos1 (135732680); nitric-oxide synthase, inducible: nos2a (135748700), nos2b (135770237).
  L-Glutamine => Ammonia. L-Glutamine + H2O <=> L-Glutamate + Ammonia (R00256, EC 3.5.1.2, 6.3.5.5). Catalysed by glutaminase: gls2b (135724029), glsa (135726065), gls2a (135729284), glsb (135733487), glsl (135781400); carbamoyl-phosphate synthase / aspartate carbamoyltransferase / dihydroorotase: cad, 135757959.
  2-Oxoglutarate => L-Glutamate. L-Aspartate + 2-Oxoglutarate <=> Oxaloacetate + L-Glutamate (R00355, EC 2.6.1.1). Catalysed by aspartate aminotransferase, cytoplasmic: got1l1 (135730103), got1 (135786576); aspartate aminotransferase, mitochondrial: got2a (135773549), got2b (135778660).
